MapMan bin: Protein modification > cysteine disulfide formation > apoplast
Species: Beta vulgaris subsp. vulgaris
Database: MapMan bin assignment (MapMan store resource 534)
Identifier: 18.12.4
Parent bin: Protein modification > cysteine disulfide formation
Child terms with annotated genes: Protein modification > cysteine disulfide formation > apoplast > atypical quiescin sulfhydryl oxidase (QSOX) (1)

Protein modification > cysteine disulfide formation > apoplast > atypical quiescin sulfhydryl oxidase (QSOX) (1):
bv6_142740_tddn
